Peribacillus frigoritolerans NBTC-101

Carbohydrate-active enzymes of this genome, by CAZy family (locus or protein name [GenBank protein]).
Taxonomy ID: 450367
Lineage: cellular organisms; Bacteria; Bacillati; Bacillota; Bacilli; Caryophanales; Bacillaceae; Peribacillus
Glycoside Hydrolases (GH) in 30 proteins; GlycosylTransferases (GT) in 40 proteins; Carbohydrate Esterases (CE) in 10 proteins; Carbohydrate-Binding Modules (CBM) in 26 proteins

GH1
  ACSS6N_06935 [XYZ90937.1]
GH3
  ACSS6N_11475 [XYZ91749.1]
  ACSS6N_24605 (NagZ) [XYZ89228.1]
GH4
  ACSS6N_08865 [XYZ91293.1]
  ACSS6N_16045 [XYZ87663.1]
GH8
  ACSS6N_23780 [XYZ89104.1]
GH13
  ACSS6N_09870 (TreC) [XYZ91466.1]
  ACSS6N_27100 [XYZ89697.1]
  ACSS6N_25475 [XYZ89390.1]
  ACSS6N_06170 [XYZ90804.1]
  ACSS6N_06165 [XYZ90803.1]
GH14+CBM20
  ACSS6N_12710 [XYZ91970.1]
GH15
  ACSS6N_13180 [XYZ92218.1]
GH23
  ACSS6N_06425 [XYZ90851.1]
  ACSS6N_12405 [XYZ91913.1]
GH25+CBM50
  ACSS6N_09350 [XYZ91382.1]
GH32
  ACSS6N_14290 [XYZ92234.1]
GH68
  ACSS6N_14295 [XYZ87372.1]
GH73
  ACSS6N_23730 [XYZ89098.1]
GH170
  ACSS6N_16035 [XYZ87661.1]
  ACSS6N_11470 [XYZ91748.1]
GH171
  ACSS6N_11480 [XYZ92198.1]
GHnc
  ACSS6N_10500 [XYZ91574.1]
GT1
  ACSS6N_22500 [XYZ88870.1]
GT2
  ACSS6N_04650 [XYZ90516.1]
  ACSS6N_05070 [XYZ90594.1]
  ACSS6N_26105 [XYZ89510.1]
  ACSS6N_13855 [XYZ87296.1]
  ACSS6N_13850 [XYZ87295.1]
  ACSS6N_18545 [XYZ88124.1]
GT4
  ACSS6N_13070 [XYZ92036.1]
  ACSS6N_13885 (fragment) [XYZ87301.1]
  ACSS6N_18535 [XYZ88122.1]
  ACSS6N_13870 (fragment) [XYZ87299.1]
  ACSS6N_13040 [XYZ92030.1]
  ACSS6N_24155 [XYZ89171.1]
  ACSS6N_13920 (fragment) [XYZ87308.1]
  ACSS6N_04260 [XYZ90445.1]
  ACSS6N_23165 [XYZ88993.1]
  ACSS6N_24160 [XYZ89172.1]
  ACSS6N_23695 [XYZ89091.1]
  ACSS6N_18550 [XYZ88125.1]
  ACSS6N_04250 [XYZ90443.1]
  ACSS6N_13020 (fragment) [XYZ92026.1]
  ACSS6N_16710 (BshA) [XYZ87785.1]
  ACSS6N_26085 [XYZ89507.1]
  ACSS6N_26065 [XYZ89503.1]
GT5
  ACSS6N_13160 (GlgA) [XYZ92051.1]
GT26
  ACSS6N_26070 [XYZ89504.1]
GT27
  ACSS6N_13840 [XYZ92226.1]
GT28
  ACSS6N_15455 [XYZ87558.1]
  ACSS6N_23895 [XYZ89123.1]
GT51
  ACSS6N_16585 [XYZ87761.1]
  ACSS6N_14780 [XYZ87443.1]
  ACSS6N_26610 [XYZ89609.1]
  ACSS6N_05500 [XYZ90674.1]
  ACSS6N_19850 [XYZ88369.1]
GT119
  ACSS6N_08040 (SpovE) [XYZ91140.1]
  ACSS6N_22955 [XYZ88954.1]
  ACSS6N_25440 [XYZ89383.1]
  ACSS6N_07295 [XYZ91000.1]
  ACSS6N_23435 [XYZ89042.1]
GTnc+GTnc
  ACSS6N_24740 [XYZ89252.1]
CE4
  ACSS6N_07710 [XYZ91075.1]
  ACSS6N_00920 (PdaB) [XYZ89883.1]
  ACSS6N_08615 [XYZ91248.1]
  ACSS6N_03190 (PdaA) [XYZ90264.1]
  ACSS6N_23960 [XYZ89135.1]
  ACSS6N_23905 [XYZ89125.1]
  ACSS6N_15370 [XYZ87542.1]
  ACSS6N_20865 [XYZ88560.1]
CE9
  ACSS6N_01220 (NagA) [XYZ89930.1]
CE14
  ACSS6N_16715 (Bshb1) [XYZ87786.1]
CBM34+GH13
  ACSS6N_06155 [XYZ90801.1]
CBM50
  ACSS6N_16985 [XYZ87836.1]
  ACSS6N_15320 [XYZ87533.1]
  ACSS6N_03540 [XYZ92107.1]
  ACSS6N_21285 [XYZ92321.1]
  ACSS6N_18860 (SafA) [XYZ88181.1]
  ACSS6N_27180 [XYZ89713.1]
  ACSS6N_19035 [XYZ88214.1]
  ACSS6N_09920 [XYZ91475.1]
  ACSS6N_13515 [XYZ87232.1]
  ACSS6N_02940 [XYZ90220.1]
CBM50+CBM50
  ACSS6N_20350 [XYZ88462.1]
  ACSS6N_14190 [XYZ87357.1]
  ACSS6N_24735 [XYZ89251.1]
  ACSS6N_09395 [XYZ91388.1]
CBM50+CBM50+CBM50
  ACSS6N_09595 [XYZ91421.1]
  ACSS6N_26125 [XYZ89514.1]
CBM50+CBM50+CBM50+CBM50
  ACSS6N_04720 [XYZ90529.1]
CBM50+CBM50+CBM50+GH18
  ACSS6N_23575 [XYZ89070.1]
CBM50+CBM50+GH18
  ACSS6N_24870 [XYZ89278.1]
  ACSS6N_22375 [XYZ88846.1]
  ACSS6N_13970 [XYZ87318.1]
CBM66+CBM66+GH32
  ACSS6N_22870 (fragment) [XYZ92333.1]
CBMnc+GH13
  ACSS6N_13175 (GlgB) [XYZ92054.1]